Glycerol degradation via glycerol kinase pathway in Clostridium saccharoperbutylacetonicum N1-4(HMT)

Class: Polyol metabolism. Proteins placed by automatic annotation (unreviewed entries).

Sub-pathway: sn-glycerol 3-phosphate from glycerol
Step 1 of 1: glycerol kinase (EC 2.7.1.30). Genes: glpK1 (Cspa_c08070, M1M9F6)
  glycerol + ATP = sn-glycerol 3-phosphate + ADP + H(+) [RHEA:21644]
